5-phospho-alpha-D-ribose 1-diphosphate biosynthesis in Stegodyphus mimosarum

Class: Metabolic intermediate biosynthesis. Proteins placed by automatic annotation (unreviewed entries).

Sub-pathway: 5-phospho-alpha-D-ribose 1-diphosphate from D-ribose 5-phosphate (route I)
Step 1 of 1: ribose-phosphate diphosphokinase (EC 2.7.6.1). Genes: X975_08406 (A0A087TWR7), X975_00614 (A0A087U4F9)
  D-ribose 5-phosphate + ATP = 5-phospho-alpha-D-ribose 1-diphosphate + AMP + H(+) [RHEA:15609]
